Quorum sensing - Lentilactobacillus parabuchneri
KEGG pathway lpar02024
Organism: Lentilactobacillus parabuchneri (Prokaryotes > Bacteria > Bacilli > Lentilactobacillus)
Genes are placed on KEGG's reference pathway by orthology. The organism may not use every step.
Class: Cellular Processes > Cellular community - prokaryotes

Quorum sensing (QS) is a regulatory system that allows bacteria to share information about cell density and adjust gene expression accordingly. All QS bacteria produce and release chemical signal molecules called autoinducers (AIs) that increase in concentration as a function of cell density. The most commonly studied AIs belong to one of the following three categories: acylated homoserine lactones, also referred to as AI-1, used by Gram-negative bacteria; peptide signals, used by Gram-positive bacteria; and AI-2, used by both Gram-negative and Gram-positive bacteria. QS can be divided into at least 4 steps: production of AIs by the bacterial cell; release of AIs, either actively or passively, into the surrounding environment; recognition of AIs by specific receptors; and leading to changes in gene regulation once they exceed a threshold concentration. The processes controlled by QS include virulence, competence, conjugation, antibiotic production, motility, sporulation, and biofilm formation.

Interactions and regulation (reference wiring, genes placed by orthology)
* Key: -> activation, -| inhibition, => induced expression, =| repressed expression, --- binding, -+- dissociation, ..> indirect effect, -/- lost interaction, ... state change.
* Oxygen -> FAM21731_00243 [ciaH]
* FAM21731_00243 [ciaH] -> FAM21731_00244 [ciaR] (phosphorylation)
* FAM21731_00635 [luxS] is linked to R-THMF (relation type not given)

Genes
* FAM21731_00635: S-ribosylhomocysteine lyase [K07173; EC 4.4.1.21]
* FAM21731_01050: Aminodeoxychorismate synthase component 1 [K01657; EC 4.1.3.27]
* FAM21731_01049: Aminodeoxychorismate/anthranilate synthase component 2 [K01658; EC 4.1.3.27]
* FAM21731_01499: Leucine-, isoleucine-, valine-, threonine-, and alanine-binding protein precursor [K01999]
* FAM21731_01500: High-affinity branched-chain amino acid transport system permease protein LivH [K01997]
* FAM21731_01501: High-affinity branched-chain amino acid transport system permease protein LivH [K01998]
* FAM21731_01502: Lipopolysaccharide export system ATP-binding protein LptB [K01995]
* FAM21731_01503: High-affinity branched-chain amino acid transport ATP-binding protein LivF [K01996]
* FAM21731_00066: Riboflavin biosynthesis protein RibD [K11752; EC 3.5.4.26, 1.1.1.193]
* FAM21731_01487: hypothetical protein [K09936]
* FAM21731_00243: Signal transduction histidine-protein kinase ArlS [K14982; EC 2.7.13.3]
* FAM21731_00244: Response regulator ArlR [K14983]
* FAM21731_00368: Dipeptide-binding protein DppE precursor [K15580]
* FAM21731_00394: Oligopeptide-binding protein OppA precursor [K15580]
* FAM21731_01480: Oligopeptide-binding protein OppA precursor [K15580]
* FAM21731_02300: Dipeptide-binding protein DppE precursor [K15580]
* FAM21731_00703: Oligopeptide-binding protein OppA precursor [K15580]
* FAM21731_01567: Oligopeptide-binding protein OppA precursor [K15580]
* FAM21731_00745: Dipeptide-binding protein DppE precursor [K15580]
* FAM21731_01602: Dipeptide-binding protein DppE precursor [K15580]
* FAM21731_01605: Dipeptide-binding protein DppE precursor [K15580]
* FAM21731_02132: Dipeptide-binding protein DppE precursor [K15580]
* FAM21731_00846: Dipeptide-binding protein DppE precursor [K15580]
* FAM21731_00875: Dipeptide-binding protein DppE precursor [K15580]
* FAM21731_00904: Oligopeptide-binding protein OppA precursor [K15580]
* FAM21731_00939: Oligopeptide-binding protein OppA precursor [K15580]
* FAM21731_00771: Oligopeptide-binding protein OppA precursor [K15580]
* FAM21731_01606: Oligopeptide transport system permease protein OppB [K15581]
* FAM21731_01607: Oligopeptide transport system permease protein OppC [K15582]
* FAM21731_01608: Oligopeptide transport ATP-binding protein OppD [K15583]
* FAM21731_01609: Oligopeptide transport ATP-binding protein OppF [K10823]
* FAM21731_01173: Oligopeptide-binding protein AppA precursor [K02035]
* FAM21731_00839: Oligopeptide-binding protein AppA precursor [K02035]
* FAM21731_02581: Oligopeptide-binding protein AppA precursor [K02035]
* FAM21731_01171: Glutathione transport system permease protein GsiC [K02033]
* FAM21731_01172: Oligopeptide transport system permease protein OppC [K02034]
* FAM21731_01169: Oligopeptide transport ATP-binding protein OppD [K02031]
* FAM21731_02582: Oligopeptide transport ATP-binding protein OppD [K02031]
* FAM21731_01684: Tagatose 1,6-diphosphate aldolase [K01635; EC 4.1.2.40]
* FAM21731_01031: Membrane protein insertase MisCA precursor [K03217]
* FAM21731_02275: Membrane protein insertase MisCB precursor [K03217]
* FAM21731_02063: preprotein translocase subunit SecG [K03075]
* FAM21731_01724: preprotein translocase subunit SecY [K03076]
* FAM21731_02544: preprotein translocase subunit YajC [K03210]
* FAM21731_02028: preprotein translocase subunit SecA [K03070; EC 7.4.2.8]
* FAM21731_02341: Signal recognition particle receptor FtsY [K03110]
* FAM21731_02343: Signal recognition particle protein [K03106; EC 3.6.5.4]
